A KEGG organism pathway
Organism: Crotalus tigris (Tiger rattlesnake) (Eukaryotes > Animals > Reptiles > Squamata)
The steps and any description are KEGG's general ones. This genome's genes are matched to them by orthology.

## Genes
* 120296930: antigen peptide transporter 2-like [K05654; EC 7.4.2.14]
* 120299983: ATP-binding cassette, subfamily A (ABC1), member 5 [K05648]
* 120299984: ATP-binding cassette, subfamily A (ABC1), member 9 [K05651]
* 120299991: ATP-binding cassette, subfamily A (ABC1), member 5 [K05648]
* 120299992: ATP-binding cassette, subfamily A (ABC1), member 9 [K05651]
* 120302655: ATP-dependent translocase ABCB1-like isoform X1 [K05659; EC 7.6.2.2]
* ABCB5 (120303143): ATP-binding cassette sub-family B member 5 isoform X1 [K05660]
* 120303324: antigen peptide transporter 2-like isoform X1 [K05654; EC 7.4.2.14]
* ABCB10 (120303386): ATP-binding cassette sub-family B member 10, mitochondrial [K05657]
* ABCC4 (120305590): multidrug resistance-associated protein 4 isoform X1 [K05673]
* ABCA4 (120306468): retinal-specific phospholipid-transporting ATPase ABCA4 isoform X1 [K05644]
* ABCD3 (120306472): ATP-binding cassette sub-family D member 3 isoform X1 [K05677; EC 7.6.2.4]
* ABCC10 (120307727): multidrug resistance-associated protein 7 isoform X1 [K05674]
* ABCC3 (120308162): canalicular multispecific organic anion transporter 2 isoform X1 [K05667]
* CFTR (120308230): cystic fibrosis transmembrane conductance regulator [K05031; EC 5.6.1.6]
* ABCC8 (120308497): ATP-binding cassette sub-family C member 8 isoform X1 [K05032]
* ABCA2 (120308643): ATP-binding cassette sub-family A member 2 isoform X1 [K05642]
* ABCC5 (120309701): multidrug resistance-associated protein 5 isoform X1 [K05668]
* ABCC9 (120309797): ATP-binding cassette sub-family C member 9 isoform X1 [K05033]
* ABCA3 (120310941): ATP-binding cassette sub-family A member 3 [K05643]
* ABCG4 (120311282): ATP-binding cassette sub-family G member 4 isoform X1 [K05680]
* ABCA1 (120311453): phospholipid-transporting ATPase ABCA1 isoform X1 [K05641]
* ABCD4 (120311787): lysosomal cobalamin transporter ABCD4 isoform X1 [K05678; EC 7.6.2.8]
* 120312133: ATP-binding cassette, subfamily C (CFTR/MRP), member 12 [K05672]
* ABCD2 (120313024): ATP-binding cassette sub-family D member 2 [K05676; EC 7.6.2.4]
* ABCA12 (120313409): ATP-binding cassette sub-family A member 12 [K05646]
* ABCC2 (120314215): canalicular multispecific organic anion transporter 1 isoform X1 [K05666]
* 120315816: ATP-binding cassette, subfamily C (CFTR/MRP), member 6 [K05669]
* 120316058: broad substrate specificity ATP-binding cassette transporter ABCG2-like [K05681]
* 120316059: broad substrate specificity ATP-binding cassette transporter ABCG2-like isoform X1 [K05681]
* ABCB9 (120316697): ATP-binding cassette sub-family B member 9 isoform X1 [K05656]
* TAP2 (120317814): antigen peptide transporter 2 isoform X1 [K05654; EC 7.4.2.14]
* TAP1 (120317827): antigen peptide transporter 1 [K05653; EC 7.4.2.14]
* ABCB7 (120318092): ATP-binding cassette sub-family B member 7, mitochondrial isoform X1 [K05662]
* ABCB11 (120318133): bile salt export pump isoform X1 [K05664]
* ABCB6 (120318325): ATP-binding cassette sub-family B member 6, mitochondrial [K05661]
* ABCD1 (120318458): ATP-binding cassette sub-family D member 1 [K05675; EC 7.6.2.4]
* 120319252: multidrug resistance-associated protein 1-like isoform X1 [K05665; EC 7.6.2.3]
* ABCG1 (120319816): ATP-binding cassette sub-family G member 1 isoform X1 [K05679]
* ABCB8 (120320273): mitochondrial potassium channel ATP-binding subunit [K05655]

## Compounds on the reference map, across all species
Orthophosphate; L-Glutamate; D-Glucose; Heme; Manganese; Glycine; Zinc cation; L-Alanine; L-Lysine; L-Aspartate; Glutathione; Sulfate; L-Arginine; L-Glutamine; L-Serine; Copper; L-Ornithine; L-Phenylalanine; Urea; Nitrite; Sucrose; sn-Glycerol 3-phosphate; D-Fructose; Oligopeptide; Dipeptide; Choline; Glycerol; Biotin; D-Ribose; L-Leucine; Putrescine; L-Histidine; myo-Inositol; N-Acetyl-D-glucosamine; L-Proline; L-Amino acid; D-Mannose; Cobalt ion; D-Xylose; L-Valine; Cellobiose; L-Threonine; Maltose; Adenosine; Lactose; Nitrate; Taurine; Riboflavin; L-Arabinose; HCO3-; Nickel; Inosine; Uridine; Spermidine; Thiosulfate; Deoxyguanosine; D-Galacturonate; Lipopolysaccharide; Thiamine; Xylitol; Guanosine; Mannitol; L-Isoleucine; 5-Aminolevulinate; Pectate; Cytidine; Carnitine; L-Cystine; Raffinose; Erythritol; Deoxyuridine; Deoxyadenosine; Betaine; D-Sorbitol; D-Methionine; Phospholipid; Deoxycytidine; Choline sulfate; Cyclomaltodextrin; alpha,alpha-Trehalose; Orthophosphoric monoester; Hydroxyproline; Inositol 1-phosphate; 4-Trimethylammoniobutanoate; 4-Amino-5-hydroxymethyl-2-methylpyrimidine; Sodium cation; Cyanate; D-Allose; Phthalate; Xylobiose; Bacitracin; Chitobiose; Nopaline; D-Rhamnose; Xanthosine; Lipoprotein; Maltotriose; Maltodextrin; Oleandomycin; Isomaltotriose; Digalacturonate; 2-Aminoethylphosphonate; Galactose oligosaccharide; Methyl beta-D-galactoside; (E)-4-(Trimethylammonio)but-2-enoate; Octopine; Ciprofloxacin; Melibiose; Deoxyinosine; Vitamin B12; Fe(III)hydroxamate; Fe(III)dicitrate; Fe-enterobactin; Molybdate; Norfloxacin; Capsular polysaccharide; Lipo-oligosaccharide; Teichoic acid; Hemine; Sparfloxacin; Moxifloxacin; Polymyxin B; Colistin sulfate; Fe2+; Fe3+; Alkanesulfonate; Coelichelin; AI-2; Mannopine; Nickel(2+); N-Formyl-4-amino-5-aminomethyl-2-methylpyrimidine; alpha-1,5-L-Arabinobiose; alpha-1,5-L-Arabinotriose; alpha-1,5-L-Arabinotetraose; Aldotetraouronic acid; Tungstate; D-Galactofuranose; S-Methyl-L-cysteine; Maltotetraose

This pathway is ABC transporters - Crotalus tigris (Tiger rattlesnake).
KEGG pathway ctig02010
Class: Environmental Information Processing > Membrane transport

The ATP-binding cassette (ABC) transporters form one of the largest known protein families, and are widespread in bacteria, archaea, and eukaryotes. They couple ATP hydrolysis to active transport of a wide variety of substrates such as ions, sugars, lipids, sterols, peptides, proteins, and drugs. The structure of a prokaryotic ABC transporter usually consists of three components; typically two integral membrane proteins each having six transmembrane segments, two peripheral proteins that bind and hydrolyze ATP, and a periplasmic (or lipoprotein) substrate-binding protein. Many of the genes for the three components form operons as in fact observed in many bacterial and archaeal genomes. On the other hand, in a typical eukaryotic ABC transporter, the membrane spanning protein and the ATP-binding protein are fused, forming a multi-domain protein with the membrane-spanning domain (MSD) and the nucleotide-binding domain (NBD).
